Organism: Cardamine hirsuta
Source: MapMan bin assignment (PLAZA 5.0)

Genes assigned to this bin (9):
CARHR060300, CARHR092120, CARHR116480, CARHR144340, CARHR172940, CARHR205930, CARHR239840, CARHR271890, CARHR290740

MapMan bin: Phytohormone action > cytokinin > perception and signal transduction > B-type ARR response activator
Identifier: 11.4.2.4
Parent bin: Phytohormone action > cytokinin > perception and signal transduction
